One subsystem of EMBL GEMs Nocardia harenae NBRC 108248, a genome-scale metabolic model of Nocardia harenae NBRC 108248: 3 reactions and 5 genes.
The model file names no subsystems; reactions are grouped by the subsystem or pathway that their identifiers have in BiGG, VMH, KEGG or MetaCyc, so a group may be only a fragment of its pathway.

- L-Alanine + H2O + NAD+ → H+ + NADH + Ammonium + Pyruvate in the cytosol. L-alanine dehydrogenase (EC 1.4.1.1), encoded by WP_067654973.1.
- Glyceraldehyde 3-phosphate + L-Glutamine + Alpha-D-Ribose 5-phosphate → L-Glutamate + H+ + 3 H2O + Phosphate + Pyridoxal 5'-phosphate in the cytosol. Pyridoxal-5-phosphate synthase, encoded by WP_067656646.1 and WP_067656655.1.
- N2-Acetyl-L-ornithine + L-Glutamate ⇌ N-Acetyl-L-glutamate + Ornithine in the cytosol. Ornithine transacetylase (EC 2.3.1.35), encoded by WP_067647563.1 or WP_067655633.1.

Genes: WP_067654973.1, WP_067647563.1, WP_067655633.1, WP_067656646.1, WP_067656655.1

Subsystem: Amino Acid Metabolism